Organism: Ziziphus jujuba
Source: PlantRegMap
Method: promoter scan with the factor's binding motif, no further support

Genes with the motif in their promoter (345):
LOC107415170, LOC107420867, LOC107420882, LOC107416392, LOC107431005, LOC107417212, LOC107418612, LOC107427377, LOC107426187, LOC107405139, LOC107406833, LOC107409098, LOC107409394, LOC107408142, LOC107423722, LOC107408121, LOC107423687, LOC107425931, LOC107433297, LOC107421556, LOC107432728, LOC107433559, TRNAT-AGU, LOC107419844, LOC107410316,
LOC107424852, LOC107427600, LOC107416256, LOC107424877, LOC107428362, LOC107415124, LOC107406320, LOC107416066, LOC107429638, LOC107424349, LOC107403460, LOC107432168, LOC107431972, LOC107406076, LOC107427818, LOC107407319, LOC107431267, LOC107414154, LOC107423888, LOC107430038, LOC107411330, LOC107431051, LOC107405700, LOC107429428, LOC107416892,
LOC107408088, LOC107416496, LOC107419962, LOC107410009, LOC107414900, LOC107430779, LOC107407651, LOC107427359, LOC107408396, LOC107403506, LOC107407466, LOC107412815, LOC107431588, LOC107433352, LOC107429312, LOC107405492, LOC107420930, LOC107427672, LOC107405049, LOC107422582, LOC107420698, LOC107404348, LOC107405764, LOC107435522, LOC107407668,
LOC107404173, LOC107422607, LOC107429453, LOC107419487, LOC107430159, LOC107418190, LOC107414854, LOC107435275, LOC107426681, LOC107406435, LOC107403973, LOC107429870, LOC107415306, LOC107423353, LOC107410974, LOC107412042, LOC107430886, LOC107404202, LOC107412293, LOC107426600, LOC107409977, LOC107430812, LOC107407371, LOC107403778, LOC107407837,
LOC107406293, LOC107433168, LOC107406930, LOC107408068, LOC107404199, LOC107421623, LOC107420513, LOC107433192, LOC107427003, LOC107422465, LOC107409123, LOC107405494, LOC107432216, LOC107418267, LOC107418900, LOC107413820, LOC107418420, LOC107409075, LOC107421508, LOC107409182, LOC107423840, LOC107406122, LOC107417278, LOC107406961, LOC107414319,
LOC107431995, LOC107424341, TRNAP-UGG, LOC107413679, LOC107431021, LOC107415485, LOC107405725, LOC107406316, LOC107404583, LOC107410000, LOC107410851, LOC107432871, LOC107416800, LOC107423905, LOC107403285, LOC107435636, LOC107429967, LOC107413121, LOC107432484, LOC107425370, LOC107408756, LOC107427061, LOC107421273, LOC107435956, LOC107435421,
LOC107412366, LOC107427837, LOC107432560, LOC107421700, LOC107433361, LOC107421175, LOC107416333, LOC107434884, LOC107412838, LOC107433851, LOC107412331, LOC107406041, LOC107407442, LOC107419892, LOC107404835, LOC107423683, LOC107405905, LOC107433365, LOC107418011, LOC107419717, LOC107403507, LOC107430801, LOC107404216, LOC107404989, LOC107419586,
LOC107413086, LOC107404526, LOC107412560, LOC107407372, LOC107417048, LOC107435168, LOC107428842, LOC107424792, LOC107410672, LOC107432056, LOC107423355, LOC107411020, LOC107434930, LOC107425891, LOC107432432, LOC107416183, LOC107434031, LOC107411177, LOC107426143, LOC107409729, LOC107408911, LOC107404760, LOC107416880, LOC107434928, LOC107414998,
LOC107430452, LOC107412370, LOC107420855, LOC107409374, LOC107415823, LOC107428191, LOC107425134, LOC107409352, LOC107430150, LOC107426341, LOC107431870, LOC107410020, LOC107430324, LOC107404988, LOC107424820, LOC107417959, LOC107435148, LOC107428368, LOC107431065, LOC107434705, LOC107424333, LOC107427795, LOC107408159, LOC107417366, LOC107427504,
LOC107431501, LOC107414917, LOC107420370, LOC107417415, LOC107418178, LOC107435696, LOC107432570, LOC107433649, LOC107430161, LOC107408955, LOC107413567, LOC107434115, LOC107423167, LOC107422006, LOC107419806, LOC107423223, LOC107407836, LOC107406235, LOC107420661, LOC107405524, LOC107408762, LOC107427727, LOC107412323, LOC107413664, LOC107412216,
LOC107432307, LOC107405511, LOC107408497, LOC107422561, LOC107416340, LOC107429834, LOC107417265, LOC107414413, LOC107409282, LOC107415493, LOC107423791, LOC107431071, LOC107412603, LOC107429709, LOC107407780, LOC107431079, LOC107406928, LOC107433651, LOC107412618, LOC107413210, LOC107418294, LOC107408661, LOC107418662, LOC107426939, LOC107411706,
LOC107427813, LOC107420918, LOC107429421, LOC107407841, LOC107430565, LOC107433886, LOC107434607, LOC107434250, LOC107434316, LOC107407909, LOC107417687, LOC107420032, LOC107422084, LOC107429319, LOC107404538, LOC107432169, LOC107421031, LOC107426065, LOC107407831, LOC107416829, LOC107411216, LOC107425420, LOC107415191, LOC107411877, LOC107434216,
LOC107407659, LOC107427320, LOC107405038, LOC107431440, LOC107435592, LOC107430875, LOC107414684, LOC107406918, LOC107430062, LOC107428538, LOC107427975, LOC107425560, LOC107408978, LOC107420149, LOC107424809, LOC107435267, LOC107407362, LOC107406911, LOC107411550, LOC107423193, LOC107415091, LOC107414434, LOC107433303, LOC107423779, LOC107412982,
LOC107432060, LOC107431087, LOC107426605, LOC107417437, LOC107417186, LOC107430295, LOC107417610, LOC107428305, LOC107406767, LOC107417861, LOC107406123, LOC107412512, LOC107433318, LOC107426850, LOC107431962, LOC107423498, LOC107427265, LOC107411961, LOC107430889, LOC107417675

Regulon: LOC107427086 targets
Product: bZIP transcription factor 46
